Selenocysteinyl-tRNA(Sec) biosynthesis in Mycoplasmopsis columboralis

Class: Aminoacyl-tRNA biosynthesis. Proteins placed by automatic annotation (unreviewed entries).

Sub-pathway: L-seryl-tRNA(Sec) from L-serine and tRNA(Sec)
Step 1 of 1: serine--tRNA ligase (EC 6.1.1.11). Genes: serS (NCTC10179_00557, A0A449B715)
  tRNA(Ser) + L-serine + ATP = L-seryl-tRNA(Ser) + AMP + diphosphate + H(+) [RHEA:12292]
  tRNA(Sec) + L-serine + ATP = L-seryl-tRNA(Sec) + AMP + diphosphate + H(+) [RHEA:42580]
